Organism: Glycine max
Source: MapMan bin assignment (MapMan store resource 533)

Genes assigned to this bin (2):
- LOC100527876 (VMA21 superfamily protein)
- LOC100500114 (VMA21-like domain containg protein)

MapMan bin: Solute transport > primary active transport > V-type ATPase complex > assembly factor (VMA21)
Identifier: 24.1.1.3
Parent bin: Solute transport > primary active transport > V-type ATPase complex
